DNA replication in Geobacillus subterraneus

Class: Genetic information processing. Proteins placed by automatic annotation (unreviewed entries).

Member: ribonucleoside-diphosphate reductase (EC 1.17.4.1). Genes: GsuE55_18150 (A0A679FKK1), GsuE55_18160 (A0A679FM14), GsuE55_04570 (A0A679FS72)
  a 2'-deoxyribonucleoside 5'-diphosphate + [thioredoxin]-disulfide + H2O = a ribonucleoside 5'-diphosphate + [thioredoxin]-dithiol [RHEA:23252]
